Cell cycle - Caulobacter - Parerythrobacter aurantius
KEGG pathway paui04112
Organism: Parerythrobacter aurantius (Prokaryotes > Bacteria > Alphaproteobacteria > Parerythrobacter)
Genes are placed on KEGG's reference pathway by orthology. The organism may not use every step.
Only part of this genome's gene assignments is listed here.
Class: Cellular Processes > Cell growth and death

## Genes
* lon (WAB17_14060): ATP-dependent Lon protease [K01338; EC 3.4.21.53]
* dnaA (WAB17_03510): chromosomal replication initiator protein [K02313]
* murG (WAB17_01690): UDP-N-acetylglucosamine--N-acetylmuramyl-(pentapeptide) pyrophosphoryl-undecaprenol N-acetylglucosamine transferase [K02563; EC 2.4.1.227]
* WAB17_13250: Flp family type IVb pilin [K02651]
* ftsZ (WAB17_01655): cell division protein FtsZ [K03531]
* clpX (WAB17_02320): ATP-dependent Clp protease ATP-binding subunit ClpX [K03544]
* ftsA (WAB17_01660): cell division protein FtsA [K03590]
* WAB17_09825: TIGR02281 family clan AA aspartic protease [K06985]
* WAB17_05100: response regulator [K11443]
* rseP (WAB17_13980): regulator of sigma E protease [K11749; EC 3.4.24.-]
* WAB17_02265: histidine phosphotransferase family protein [K13588]
